# Nitrotoluene degradation - Kosakonia calanthes
KEGG pathway kca00633
Organism: Kosakonia calanthes (Prokaryotes > Bacteria > Enterobacteria > Kosakonia)
The steps and any description are KEGG's general ones. This genome's genes are matched to them by orthology.
Only part of this genome's gene assignments is listed here.
Class: Metabolism > Xenobiotics biodegradation and metabolism

[Reactions]
Trinitrotoluene => 4-Hydroxylamino-2,6-dinitrotoluene. Trinitrotoluene + 2 NADPH + 2 H+ <=> 4-Hydroxylamino-2,6-dinitrotoluene + 2 NADP+ + H2O (R08014, EC 1.-.-.-). Catalysed by nitroreductase: nfsA (AAEY27_14595); nitroreductase / dihydropteridine reductase: nfsB (AAEY27_00335).
2,4-Diamino-6-nitrotoluene <=> 2,4-Diamino-6-hydroxylaminotoluene (R08034, EC 1.12.99.6). Catalysed by hydrogenase small subunit: hybO (AAEY27_03735).
Trinitrotoluene => 4-Hydroxylamino-2,6-dinitrotoluene. Trinitrotoluene + 2 NADH + 2 H+ <=> 4-Hydroxylamino-2,6-dinitrotoluene + 2 NAD+ + H2O (R08017, EC 1.-.-.-). Catalysed by nitroreductase: nfsA; nitroreductase / dihydropteridine reductase: nfsB.
Trinitrotoluene => 2-Hydroxylamino-4,6-dinitrotoluene. Trinitrotoluene + 2 NADH + 2 H+ <=> 2-Hydroxylamino-4,6-dinitrotoluene + 2 NAD+ + H2O (R08042, EC 1.-.-.-). Catalysed by nitroreductase: nfsA; nitroreductase / dihydropteridine reductase: nfsB.
